Adenosylcobalamin biosynthesis in Acidovorax kalamii

Class: Cofactor biosynthesis. Proteins placed by automatic annotation (unreviewed entries).

Sub-pathway: adenosylcobalamin from cob(II)yrinate a,c-diamide
Step 2 of 7: corrinoid adenosyltransferase (EC 2.5.1.17). Genes: cobO (CBY09_06570, A0A235ERR3)
  2 cob(II)yrinate a,c diamide + reduced [electron-transfer flavoprotein] + 2 ATP = 2 adenosylcob(III)yrinate a,c-diamide + 2 triphosphate + oxidized [electron-transfer flavoprotein] + 3 H(+) [RHEA:11528]
  2 cob(II)alamin + reduced [electron-transfer flavoprotein] + 2 ATP = 2 adenosylcob(III)alamin + 2 triphosphate + oxidized [electron-transfer flavoprotein] + 3 H(+) [RHEA:28671]
Step 5 of 7: adenosylcobinamide-phosphate guanylyltransferase (EC 2.7.7.62); adenosylcobinamide kinase (EC 2.7.1.156). Genes: CBY09_06535 (A0A235ER20)
  adenosylcob(III)inamide phosphate + GTP + H(+) = adenosylcob(III)inamide-GDP + diphosphate [RHEA:22712]
  adenosylcob(III)inamide + ATP = adenosylcob(III)inamide phosphate + ADP + H(+) [RHEA:15769]
  adenosylcob(III)inamide + GTP = adenosylcob(III)inamide phosphate + GDP + H(+) [RHEA:15765]
Step 7 of 7: adenosylcobinamide-GDP ribazoletransferase (EC 2.7.8.26). Genes: cobS (CBY09_03120, A0A235EQN9)
  alpha-ribazole + adenosylcob(III)inamide-GDP = adenosylcob(III)alamin + GMP + H(+) [RHEA:16049]
  alpha-ribazole 5'-phosphate + adenosylcob(III)inamide-GDP = adenosylcob(III)alamin 5'-phosphate + GMP + H(+) [RHEA:23560]

Not placed at a step:
Other members. Genes: cobQ (CBY09_06605, A0A235ESR8), cobD (CBY09_00375, A0A235ET90), cobD (CBY09_06585, A0A235ETG0)
